A KEGG organism pathway
Organism: Peromyscus leucopus (white-footed mouse) (Eukaryotes > Animals > Mammals > Rodents)
Genes are placed on KEGG's reference pathway by orthology. The organism may not use every step.

[Interactions and regulation (reference wiring, genes placed by orthology)]
L-Glutamate activates Gria1 group (Gria1, Gria2, Gria3, Gria4) and Grm1/Grm5.
Grm1/Grm5 activates 114696911 [GNAQ].
114696911 [GNAQ] activates Plcb3 group (Plcb3, Plcb4, Plcb1, Plcb2).
Plcb3 group activates Diacylglycerol.
Diacylglycerol activates Prkca/Prkcb/Prkcg.
D-myo-Inositol 1,4,5-trisphosphate activates Itpr1/Itpr2/Itpr3.
Calcium cation activates Prkca/Prkcb/Prkcg.
2-Arachidonoylglycerol activates Cnr1.
Cnr1 activates Gnai3 group (Gnai3, Gnai1, Gnai2, Gnao1, Gnb1, Gnb2, Gnb3, Gnb4, Gnb5, Gng2, Gng3, Gng4, Gng5, Gng7, Gng8, Gng10, Gng11, Gng14, Gng12, Gng13, Gngt1, Gngt2, 114687039 [GNG2], 114709086 [GNG5], 114688340 [GNG10]).
Gnai3 group activates Kcnj3 group (Kcnj3, Kcnj6, Kcnj9, Kcnj5) and Mapk1 group (Mapk1, Mapk3, Mapk9, Mapk10, Mapk8, Mapk12, Mapk11, Mapk13, Mapk14, 114710523 [ERK]).
Gnai3 group inhibits Cacna1a/Cacna1b and Adcy1 group (Adcy1, Adcy2, Adcy3, Adcy4, Adcy5, Adcy6, Adcy7, Adcy8, Adcy9).
Anandamide activates Cnr1.
Adcy1 group activates 3',5'-Cyclic AMP.
3',5'-Cyclic AMP activates Prkaca/Prkacb.
2-Arachidonoylglycerol is linked to Cnr1 (relation type not given).
Cnr1 is linked to Gnai3 group (relation type not given).
Gnai3 group is linked to Adcy1 group (relation type not given).
Adcy1 group is linked to 3',5'-Cyclic AMP (relation type not given).
3',5'-Cyclic AMP is linked to Prkaca/Prkacb (relation type not given).
Prkaca/Prkacb inhibits ND1 group (ND1, ND2, ND3, ND4, ND4L, ND5, ND6, Ndufv1, Ndufv2, Ndufv3, Ndufa1, Ndufa2, Ndufa3, Coxfa4l2, Coxfa4, Ndufa5, Ndufa6, Ndufa7, Ndufa8, Ndufa9, Ndufa10, Ndufab1, Ndufa11, Ndufa12, Ndufa13, Ndufb1, Ndufb2, Ndufb3, Ndufb4, Ndufb5, Ndufb6, Ndufb7, Ndufb8, Ndufb9, Ndufb10, Ndufb11, Ndufs1, Ndufs2, Ndufs3, Ndufs4, Ndufs5, Ndufs6, Ndufs7, Ndufs8, Ndufc1, Ndufc2, 114703694 [NDUFV3], 114702631 [NDUFA1], 114704425 [NDUFB1], 114699830 [NDUFS4], 114708599 [NDUFS8], 114685872 [NDUFC1]).
Anandamide is linked to Cnr1 (relation type not given).

[Genes]
Plcb3 (114680674): LOW QUALITY PROTEIN: 1-phosphatidylinositol 4,5-bisphosphate phosphodiesterase beta-3 [K05858; EC 3.1.4.11]
Abhd6 (114680720): monoacylglycerol lipase ABHD6 isoform X3 [K13700; EC 3.1.1.23]
Ndufb10 (114680800): NADH dehydrogenase [ubiquinone] 1 beta subcomplex subunit 10 [K03966]
Mgll (114681043): monoglyceride lipase isoform X3 [K01054; EC 3.1.1.23]
Ndufs5 (114681169): NADH dehydrogenase [ubiquinone] iron-sulfur protein 5 [K03938]
Gng13 (114681254): guanine nucleotide-binding protein G(I)/G(S)/G(O) subunit gamma-13 [K04547]
Gng8 (114681403): guanine nucleotide-binding protein G(I)/G(S)/G(O) subunit gamma-8 [K04544]
Mapk9 (114681520): mitogen-activated protein kinase 9 isoform X1 [K04440; EC 2.7.11.24]
Gng10 (114682519): guanine nucleotide-binding protein G(I)/G(S)/G(O) subunit gamma-10 [K04545]
Mapk1 (114682732): mitogen-activated protein kinase 1 [K04371; EC 2.7.11.24]
Grm5 (114682737): metabotropic glutamate receptor 5 isoform X1 [K04604]
Cacna1s (114683299): LOW QUALITY PROTEIN: voltage-dependent L-type calcium channel subunit alpha-1S [K04857]
Gng3 (114683622): guanine nucleotide-binding protein G(I)/G(S)/G(O) subunit gamma-3 [K04540]
Ndufs7 (114684114): NADH dehydrogenase [ubiquinone] iron-sulfur protein 7, mitochondrial [K03940; EC 7.1.1.2]
Prkaca (114684152): cAMP-dependent protein kinase catalytic subunit alpha isoform X1 [K04345; EC 2.7.11.11]
Cacna1a (114684157): voltage-dependent P/Q-type calcium channel subunit alpha-1A [K04344]
Gng4 (114685202): guanine nucleotide-binding protein G(I)/G(S)/G(O) subunit gamma-4 [K04541]
Ndufa7 (114685317): NADH dehydrogenase [ubiquinone] 1 alpha subcomplex subunit 7 [K03951]
Ndufs2 (114685431): NADH dehydrogenase [ubiquinone] iron-sulfur protein 2, mitochondrial [K03935; EC 7.1.1.2]
114685872: NADH dehydrogenase (ubiquinone) 1 subunit C1 [K03967]
Cacna1d (114686204): voltage-dependent L-type calcium channel subunit alpha-1D isoform X1 [K04851]
Grm1 (114686464): metabotropic glutamate receptor 1 isoform X1 [K04603]
Gng2 (114686598): guanine nucleotide-binding protein G(I)/G(S)/G(O) subunit gamma-2 [K07826]
Ndufa13 (114686683): NADH dehydrogenase [ubiquinone] 1 alpha subcomplex subunit 13 [K11353]
Gnb2 (114686769): guanine nucleotide-binding protein G(I)/G(S)/G(T) subunit beta-2 [K04537]
Gabra4 (114687010): gamma-aminobutyric acid receptor subunit alpha-4 isoform X1 [K05175]
114687039: guanine nucleotide-binding protein G(I)/G(S)/G(O) subunit gamma-2-like [K07826]
Slc17a7 (114687164): vesicular glutamate transporter 1 isoform X1 [K12302]
Gabrb1 (114687296): gamma-aminobutyric acid receptor subunit beta-1 [K05181]
Gabra3 (114687433): gamma-aminobutyric acid receptor subunit alpha-3 [K05175]
Prkcg (114687523): protein kinase C gamma type [K19663; EC 2.7.11.13]
Gabra2 (114687634): gamma-aminobutyric acid receptor subunit alpha-2 isoform X1 [K05175]
Gng14 (114687652): putative guanine nucleotide-binding protein G(I)/G(S)/G(O) subunit gamma-14 [K04347]
Gabrg1 (114687896): gamma-aminobutyric acid receptor subunit gamma-1 [K05186]
Gabrq (114688173): gamma-aminobutyric acid receptor subunit theta isoform X1 [K05192]
Ndufb7 (114688226): NADH dehydrogenase [ubiquinone] 1 beta subcomplex subunit 7 [K03963]
Gng7 (114688303): guanine nucleotide-binding protein G(I)/G(S)/G(O) subunit gamma-7 [K04543]
114688340: guanine nucleotide-binding protein G(I)/G(S)/G(O) subunit gamma-10 [K04545]
Ndufa3 (114688434): NADH dehydrogenase [ubiquinone] 1 alpha subcomplex subunit 3 [K03947]
Ndufa11 (114688857): NADH dehydrogenase [ubiquinone] 1 alpha subcomplex subunit 11 [K03956]
Gabre (114689530): gamma-aminobutyric acid receptor subunit epsilon [K05185]
Gabrb2 (114689842): gamma-aminobutyric acid receptor subunit beta-2 isoform X1 [K05181]
Gabra6 (114689843): gamma-aminobutyric acid receptor subunit alpha-6 isoform X1 [K05175]
Gabra1 (114689844): gamma-aminobutyric acid receptor subunit alpha-1 isoform X1 [K05175]
Gabrg2 (114689845): gamma-aminobutyric acid receptor subunit gamma-2 isoform X1 [K05186]
Gnb5 (114690390): guanine nucleotide-binding protein subunit beta-5 [K04539]
Prkca (114690439): protein kinase C alpha type [K02677; EC 2.7.11.13]
Kcnj9 (114690693): G protein-activated inward rectifier potassium channel 3 [K05002]
Mapk10 (114691777): mitogen-activated protein kinase 10 isoform X1 [K04440; EC 2.7.11.24]
Itpr1 (114691978): inositol 1,4,5-trisphosphate receptor type 1 isoform X1 [K04958]
Ndufab1 (114692200): acyl carrier protein, mitochondrial [K03955]
Prkcb (114692203): protein kinase C beta type isoform X1 [K19662; EC 2.7.11.13]
Rims1 (114692328): regulating synaptic membrane exocytosis protein 1 isoform X1 [K15291]
Cacna1b (114692733): voltage-dependent N-type calcium channel subunit alpha-1B [K04849]
Gngt2 (114692919): guanine nucleotide-binding protein G(I)/G(S)/G(O) subunit gamma-T2 [K04549]
Mapk12 (114693019): mitogen-activated protein kinase 12 [K04441; EC 2.7.11.24]
Mapk11 (114693020): mitogen-activated protein kinase 11 isoform X5 [K04441; EC 2.7.11.24]
Gng11 (114693442): guanine nucleotide-binding protein G(I)/G(S)/G(O) subunit gamma-11 [K04546]
Gngt1 (114693495): guanine nucleotide-binding protein G(T) subunit gamma-T1 [K04548]
Adcy1 (114693962): adenylate cyclase type 1 [K08041; EC 4.6.1.1]
Ndufa6 (114694322): NADH dehydrogenase [ubiquinone] 1 alpha subcomplex subunit 6 [K03950]
Gnao1 (114694517): guanine nucleotide-binding protein G(o) subunit alpha isoform X1 [K04534]
Ndufs8 (114694672): NADH dehydrogenase [ubiquinone] iron-sulfur protein 8, mitochondrial [K03941; EC 7.1.1.2]
Ndufv1 (114694751): NADH dehydrogenase [ubiquinone] flavoprotein 1, mitochondrial [K03942; EC 7.1.1.2]
Ndufb9 (114694811): NADH dehydrogenase [ubiquinone] 1 beta subcomplex subunit 9 [K03965]
Gnb4 (114695341): guanine nucleotide-binding protein subunit beta-4 [K04538]
Ndufb5 (114695345): NADH dehydrogenase [ubiquinone] 1 beta subcomplex subunit 5, mitochondrial [K03961]
Gabrr1 (114695430): gamma-aminobutyric acid receptor subunit rho-1 [K05190]
Cnr1 (114695438): LOW QUALITY PROTEIN: cannabinoid receptor 1 [K04277]
Gabrr2 (114695452): gamma-aminobutyric acid receptor subunit rho-2 [K05190]
Ndufa5 (114695599): NADH dehydrogenase [ubiquinone] 1 alpha subcomplex subunit 5 [K03949]
Ndufc1 (114695853): NADH dehydrogenase [ubiquinone] 1 subunit C1, mitochondrial [K03967]
Ndufs6 (114696107): LOW QUALITY PROTEIN: NADH dehydrogenase [ubiquinone] iron-sulfur protein 6, mitochondrial [K03939]
Adcy2 (114696121): adenylate cyclase type 2 isoform X1 [K08042; EC 4.6.1.1]
Ndufv2 (114696316): NADH dehydrogenase [ubiquinone] flavoprotein 2, mitochondrial [K03943; EC 7.1.1.2]
Kcnj3 (114696693): G protein-activated inward rectifier potassium channel 1 isoform X1 [K04997]
Ptgs2 (114696775): prostaglandin G/H synthase 2 [K11987; EC 1.14.99.1]
114696911: guanine nucleotide-binding protein G(q) subunit alpha [K04634]
Adcy3 (114697107): adenylate cyclase type 3 isoform X1 [K08043; EC 4.6.1.1]
Adcy8 (114697724): adenylate cyclase type 8 isoform X1 [K08048; EC 4.6.1.1]
Prkacb (114698264): cAMP-dependent protein kinase catalytic subunit beta isoform X1 [K04345; EC 2.7.11.11]
Gng5 (114698273): guanine nucleotide-binding protein G(I)/G(S)/G(O) subunit gamma-5 [K04542]
Ndufc2 (114698667): NADH dehydrogenase [ubiquinone] 1 subunit C2 [K03968]
Mapk8 (114699348): mitogen-activated protein kinase 8 isoform X1 [K04440; EC 2.7.11.24]
Ndufs3 (114699672): NADH dehydrogenase [ubiquinone] iron-sulfur protein 3, mitochondrial [K03936; EC 7.1.1.2]
Kcnj5 (114699783): G protein-activated inward rectifier potassium channel 4 [K04999]
114699830: NADH dehydrogenase (ubiquinone) Fe-S protein 4 [K03937]
Gnai3 (114699988): guanine nucleotide-binding protein G(i) subunit alpha [K04630]
Gabrr3 (114700027): gamma-aminobutyric acid receptor subunit rho-3 [K05190]
Kcnj6 (114700364): G protein-activated inward rectifier potassium channel 2 isoform X1 [K05000]
Gria1 (114700418): glutamate receptor 1 isoform X1 [K05197]
Gria2 (114700488): glutamate receptor 2 isoform X1 [K05198]
Slc17a6 (114700522): vesicular glutamate transporter 2 [K12302]
Ndufa12 (114700572): NADH dehydrogenase [ubiquinone] 1 alpha subcomplex subunit 12 [K11352]
Slc17a8 (114700634): vesicular glutamate transporter 3 [K12302]
Ndufa10 (114700676): LOW QUALITY PROTEIN: NADH dehydrogenase [ubiquinone] 1 alpha subcomplex subunit 10, mitochondrial [K03954]
Cacna1c (114700762): voltage-dependent L-type calcium channel subunit alpha-1C isoform X8 [K04850]
Gng12 (114700920): guanine nucleotide-binding protein G(I)/G(S)/G(O) subunit gamma-12 [K04347]
Cacna1f (114701281): voltage-dependent L-type calcium channel subunit alpha-1F [K04853]
Ndufa9 (114701446): NADH dehydrogenase [ubiquinone] 1 alpha subcomplex subunit 9, mitochondrial [K03953]
Gria3 (114701514): glutamate receptor 3 isoform X1 [K05199]
114702631: NADH dehydrogenase (ubiquinone) 1 alpha subcomplex subunit 1 [K03945]
Ndufb6 (114703266): NADH dehydrogenase [ubiquinone] 1 beta subcomplex subunit 6 [K03962]
Dagla (114703432): diacylglycerol lipase-alpha [K13806; EC 3.1.1.116]
Plcb4 (114703666): 1-phosphatidylinositol 4,5-bisphosphate phosphodiesterase beta-4 isoform X2 [K05858; EC 3.1.4.11]
Plcb1 (114703672): 1-phosphatidylinositol 4,5-bisphosphate phosphodiesterase beta-1 isoform X1 [K05858; EC 3.1.4.11]
114703694: NADH dehydrogenase (ubiquinone) flavoprotein 3 [K03944]
Ndufs4 (114703705): NADH dehydrogenase [ubiquinone] iron-sulfur protein 4, mitochondrial isoform X1 [K03937]
Ndufb11 (114703831): NADH dehydrogenase [ubiquinone] 1 beta subcomplex subunit 11, mitochondrial [K11351]
Ndufv3 (114703999): NADH dehydrogenase [ubiquinone] flavoprotein 3, mitochondrial [K03944]
Mapk3 (114704332): mitogen-activated protein kinase 3 [K04371; EC 2.7.11.24]
114704425: NADH dehydrogenase (ubiquinone) 1 beta subcomplex subunit 1 [K03957]
Ndufb3 (114704485): NADH dehydrogenase [ubiquinone] 1 beta subcomplex subunit 3 [K03959]
Ndufa8 (114704715): NADH dehydrogenase [ubiquinone] 1 alpha subcomplex subunit 8 [K03952]
Coxfa4l2 (114704795): NADH dehydrogenase [ubiquinone] 1 alpha subcomplex subunit 4-like 2 [K03948]
Adcy5 (114704841): LOW QUALITY PROTEIN: adenylate cyclase type 5 [K08045; EC 4.6.1.1]
Ndufa2 (114705083): NADH dehydrogenase [ubiquinone] 1 alpha subcomplex subunit 2 [K03946]
Ndufa1 (114705437): NADH dehydrogenase [ubiquinone] 1 alpha subcomplex subunit 1 [K03945]
Plcb2 (114705921): 1-phosphatidylinositol 4,5-bisphosphate phosphodiesterase beta-2 [K05858; EC 3.1.4.11]
Ndufb1 (114706041): NADH dehydrogenase [ubiquinone] 1 beta subcomplex subunit 1 [K03957]
Itpr3 (114706123): inositol 1,4,5-trisphosphate receptor type 3 [K04960]
Mapk13 (114706162): mitogen-activated protein kinase 13 [K04441; EC 2.7.11.24]
Mapk14 (114706165): mitogen-activated protein kinase 14 isoform X1 [K04441; EC 2.7.11.24]
Slc32a1 (114706741): vesicular inhibitory amino acid transporter [K15015]
Ndufb2 (114706832): NADH dehydrogenase [ubiquinone] 1 beta subcomplex subunit 2, mitochondrial [K03958]
Faah (114706846): LOW QUALITY PROTEIN: fatty-acid amide hydrolase 1 [K15528; EC 3.5.1.99]
Daglb (114707579): LOW QUALITY PROTEIN: diacylglycerol lipase-beta [K13806; EC 3.1.1.116]
Napepld (114707983): N-acyl-phosphatidylethanolamine-hydrolyzing phospholipase D isoform X3 [K13985; EC 3.1.4.54]
Ndufb8 (114708122): NADH dehydrogenase [ubiquinone] 1 beta subcomplex subunit 8, mitochondrial [K03964]
Ndufs1 (114708203): NADH-ubiquinone oxidoreductase 75 kDa subunit, mitochondrial [K03934; EC 7.1.1.2]
Gnai1 (114708228): guanine nucleotide-binding protein G(i) subunit alpha-1 [K04630]
Gabrd (114708256): gamma-aminobutyric acid receptor subunit delta [K05184]
Gnb1 (114708288): guanine nucleotide-binding protein G(I)/G(S)/G(T) subunit beta-1 [K04536]
Itpr2 (114708393): inositol 1,4,5-trisphosphate receptor type 2 isoform X1 [K04959]
Adcy7 (114708501): LOW QUALITY PROTEIN: adenylate cyclase type 7 [K08047; EC 4.6.1.1]
Adcy6 (114708522): adenylate cyclase type 6 isoform X1 [K08046; EC 4.6.1.1]
114708599: NADH dehydrogenase (ubiquinone) Fe-S protein 8 [K03941; EC 7.1.1.2]
Adcy4 (114708701): adenylate cyclase type 4 [K08044; EC 4.6.1.1]
Gnb3 (114708827): guanine nucleotide-binding protein G(I)/G(S)/G(T) subunit beta-3 isoform X1 [K07825]
114709086: guanine nucleotide-binding protein G(I)/G(S)/G(O) subunit gamma-5-like [K04542]
Gria4 (114709268): glutamate receptor 4 isoform X1 [K05200]
Coxfa4 (114710475): cytochrome c oxidase subunit NDUFA4 [K03948]
Gabra5 (114710495): gamma-aminobutyric acid receptor subunit alpha-5 [K05175]
Gabrg3 (114710496): gamma-aminobutyric acid receptor subunit gamma-3 [K05186]
Gabrb3 (114710497): gamma-aminobutyric acid receptor subunit beta-3 isoform X1 [K05181]
114710523: mitogen-activated protein kinase 1-like [K04371; EC 2.7.11.24]
Adcy9 (114710615): adenylate cyclase type 9 isoform X1 [K08049; EC 4.6.1.1]
Gabrp (114710654): gamma-aminobutyric acid receptor subunit pi [K05189]
Ndufb4 (114710722): NADH dehydrogenase [ubiquinone] 1 beta subcomplex subunit 4 [K03960]
Gnai2 (114710969): guanine nucleotide-binding protein G(i) subunit alpha-2 [K04630]
ND4 (36275535): NADH dehydrogenase subunit 4 [K03881; EC 7.1.1.2]
ND6 (36275537): NADH dehydrogenase subunit 6 [K03884; EC 7.1.1.2]
ND1 (36275544): NADH dehydrogenase subunit 1 [K03878; EC 7.1.1.2]
ND2 (36275547): NADH dehydrogenase subunit 2 [K03879; EC 7.1.1.2]
ND3 (36275556): NADH dehydrogenase subunit 3 [K03880; EC 7.1.1.2]
ND4L (36275557): NADH dehydrogenase subunit 4L [K03882; EC 7.1.1.2]
ND5 (36275560): NADH dehydrogenase subunit 5 [K03883; EC 7.1.1.2]

[Compounds on the reference map, across all species]
L-Glutamate; Calcium cation; Glycerol; Phosphatidylcholine; Diacylglycerol; Ethanolamine; Arachidonate; Potassium cation; 4-Aminobutanoate; Phosphatidylethanolamine; Prostaglandin H2; 3',5'-Cyclic AMP; alpha,alpha'-Trehalose 6-phosphate; D-myo-Inositol 1,4,5-trisphosphate; Sodium cation; Anandamide; 2-Arachidonoylglycerol; N-Arachidonoyl-phosphatidylethanolamine; Phospho-anandamide

This pathway is Retrograde endocannabinoid signaling - Peromyscus leucopus (white-footed mouse).
KEGG pathway pleu04723
Class: Organismal Systems > Nervous system

Endogenous cannabinoids (endocannabinoids) serve as retrograde messengers at synapses in various regions of the brain. The family of endocannabinoids includes at least five derivatives of arachidonic acid; the two best characterized are arachydonoyl ethanolamide (anandamide, AEA) and 2-arachydonoil glycerol (2AG). They are released from postsynaptic neurons upon postsynaptic depolarization and/or receptor activation. The released endocannabinoids then activate the CB1 receptors (CB1R) at presynaptic terminals and suppress the release of inhibitory transmitter GABA (depolarization-induced suppression of inhibition, DSI) or excitatory transmitter glutamate (depolarization-induced suppression of excitation, DSE) by inhibiting Ca2+ channels. Besides the well-known expression of the CB1R in the plasma membrane, this receptor is also present in mitochondrial membranes, where it reduces the mitochondrial respiration and contributes to DSI. Whereas DSI and DSE result in short-term synaptic plasticity, endocannabinoids also mediate long-term synaptic changes (eCB-LTD). Persistent activation of CB1 receptors over a period of minutes triggers eCB-LTD by a RIM1alpha-dependent mechanism.

[Related pathways]
Oxidative phosphorylation; Calcium signaling pathway; Synaptic vesicle cycle; Glutamatergic synapse; GABAergic synapse
